Fatty acid beta-oxidation in Melghirimyces thermohalophilus

Class: Lipid metabolism. Proteins placed by automatic annotation (unreviewed entries).

Member: 3-hydroxyacyl-CoA dehydrogenase (EC 1.1.1.35). Genes: SAMN04488112_102111 (A0A1G6IAG1)
  a (3S)-3-hydroxyacyl-CoA + NAD(+) = a 3-oxoacyl-CoA + NADH + H(+) [RHEA:22432]
